Purine salvage in Sneathia vaginalis SN35

Genome GCF_000973085.1 (Fusobacteriota); 3 of 5 orthologous groups present.

- DeoD, Purine-nucleoside phosphorylase (COG0813; EC 2.4.2.1): VC03_RS01785 (WP_046328404.1, 236 aa)
  (1) a purine D-ribonucleoside + phosphate = a purine nucleobase + alpha-D-ribose 1-phosphate. (2) a purine 2'-deoxy-D-ribonucleoside + phosphate = a purine nucleobase + 2-deoxy-alpha-D-ribose 1-phosphate
- Apt, Adenine/guanine phosphoribosyltransferases (COG0503; EC 2.4.2.7): VC03_RS06270 (WP_046329174.1, 176 aa)
  AMP + diphosphate = 5-phospho-alpha-D-ribose 1-diphosphate + adenine
- HptA, Hypoxanthine-guanine phosphoribosyltransferase (COG0634; EC 2.4.2.8): VC03_RS03490 (WP_046328690.1, 185 aa), VC03_RS04910 (WP_046328930.1, 176 aa)
  IMP + diphosphate = hypoxanthine + 5-phospho-alpha-D-ribose 1-diphosphate
Not found in this genome: XapA (COG0005), Hpt1 (COG2236)
